# Carbohydrate metabolism > starch metabolism > biosynthesis > starch synthase activities > starch synthase (SSI)

Organism: Solanum lycopersicum
Source: MapMan bin assignment (PLAZA 5.0)

Genes assigned to this bin (1):
- LOC101259221 (soluble starch synthase 1, chloroplastic/amyloplastic)

Identifier: 3.2.2.4.1
Parent bin: Carbohydrate metabolism > starch metabolism > biosynthesis > starch synthase activities
